Organism: Canis lupus familiaris

Receptors in cell-cell communication lists:
- ACVR1: listed by ConnectomeDB2025; inferred from the human pair; PMID 17311849, 19996292
- ACVR2A: listed by ConnectomeDB2025; inferred from the human pair; PMID 17311849, 22718755
- ACVR2B: listed by ConnectomeDB2025; inferred from the human pair; PMID 15851468, 17311849, 22718755
- ACVRL1: listed by ConnectomeDB2025; inferred from the human pair; PMID 15851468, 17068149, 17311849, 19956691, 22718755, 23029472, 32238803
- BMPR2: listed by ConnectomeDB2025; inferred from the human pair; PMID 15851468, 17311849, 22718755
- ENG: listed by ConnectomeDB2025; inferred from the human pair; PMID 17311849, 21737454, 28564608

Ligand: GDF2